Nitrate reduction (assimilation) in Alternaria atra

Class: Nitrogen metabolism. Proteins placed by automatic annotation (unreviewed entries).

Member: nitrite reductase [NAD(P)H] (EC 1.7.1.4); nitrite reductase (NADH) (EC 1.7.1.15). Genes: ALTATR162_LOCUS3108 (A0A8J2HWD9)
  NH4(+) + 3 NAD(+) + 2 H2O = nitrite + 3 NADH + 5 H(+) [RHEA:24628]
  NH4(+) + 3 NADP(+) + 2 H2O = nitrite + 3 NADPH + 5 H(+) [RHEA:24632]
